Purine biosynthesis in Aureibaculum algae 10Alg 115

Genome GCF_006065315.1 (Bacteroidota); 16 of 20 orthologous groups present.

- PurF, Glutamine phosphoribosylpyrophosphate amidotransferase (COG0034; EC 2.4.2.14): FF125_RS21425 (WP_138952199.1, 633 aa)
- PurD, Phosphoribosylamine-glycine ligase (COG0151; EC 6.3.4.13): FF125_RS00585 (WP_138947960.1, 424 aa)
- PurN, Folate-dependent phosphoribosylglycinamide formyltransferase (COG0299; EC 2.1.2.2): FF125_RS01210 (WP_138948073.1, 188 aa)
- PurU, Formyltetrahydrofolate hydrolase (COG0788; EC 3.5.1.10): FF125_RS05595 (WP_138948846.1, 289 aa)
- PurL1, Phosphoribosylformylglycinamidine (FGAM) synthase, synthetase domain (COG0046; EC 6.3.5.3): FF125_RS07970 (WP_138949265.1, 1242 aa)
- PurL2, Phosphoribosylformylglycinamidine (FGAM) synthase, glutamine amidotransferase domain (COG0047; EC 6.3.5.3): FF125_RS07970 (WP_138949265.1, 1242 aa)
- PurM, Phosphoribosylaminoimidazole (AIR) synthetase (COG0150; EC 6.3.3.1): FF125_RS04375 (WP_138948635.1, 391 aa)
- PurK, Phosphoribosylaminoimidazole carboxylase (NCAIR synthetase) (COG0026; EC 6.3.4.18): FF125_RS01890 (WP_138948197.1, 385 aa)
- PurE, Phosphoribosylcarboxyaminoimidazole (NCAIR) mutase (COG0041; EC 5.4.99.18): FF125_RS17740 (WP_138951034.1, 163 aa)
- PurC, Phosphoribosylaminoimidazole-succinocarboxamide (SAICAR) synthase (COG0152; EC 6.3.2.6): FF125_RS12170 (WP_138950021.1, 315 aa)
- PurB, Adenylosuccinate lyase (COG0015; EC 4.3.2.2): FF125_RS07410 (WP_138949164.1, 447 aa)
- PurH, Phosphoribosylaminoimidazolecarboxamide formyltransferase (AICAR transformylase) (COG0138; EC 2.1.2.3): FF125_RS05050 (WP_138948757.1, 510 aa)
- PurA, Adenylosuccinate synthase (COG0104; EC 6.3.4.4): FF125_RS10135 (WP_117880604.1, 422 aa)
- GuaB, IMP dehydrogenase/GMP reductase (COG0516; EC 1.1.1.205): FF125_RS16480 (WP_138950813.1, 490 aa)
- GuaA1, GMP synthase, glutamine amidotransferase domain (COG0518; EC 6.3.5.2): FF125_RS05725 (WP_138948869.1, 510 aa), FF125_RS12230 (WP_138950031.1, 278 aa)
- GuaA2, GMP synthase, PP-ATPase domain/subunit (COG0519; EC 6.3.5.2): FF125_RS05725 (WP_138948869.1, 510 aa)
Not found in this genome: PurT (COG0027), PurS (COG1828), PurP (COG1759), PurO (COG3363)
